Organism: Physcomitrium patens
Source: MapMan bin assignment (PLAZA 5.0)

Genes assigned to this bin (1):
- LOC112289019 (prefoldin subunit 5)

MapMan bin: Cytoskeleton organisation > actin and tubulin folding > Prefoldin co-chaperone complex > component PFD5
Identifier: 20.3.2.5
Parent bin: Cytoskeleton organisation > actin and tubulin folding > Prefoldin co-chaperone complex
